Adenosylcobalamin biosynthesis in Nocardioides terrae

Class: Cofactor biosynthesis. Proteins placed by automatic annotation (unreviewed entries).

Sub-pathway: adenosylcobalamin from cob(II)yrinate a,c-diamide
Step 2 of 7: corrinoid adenosyltransferase (EC 2.5.1.17). Genes: SAMN04487968_101141 (A0A1I1DBB3)
  2 cob(II)yrinate a,c diamide + reduced [electron-transfer flavoprotein] + 2 ATP = 2 adenosylcob(III)yrinate a,c-diamide + 2 triphosphate + oxidized [electron-transfer flavoprotein] + 3 H(+) [RHEA:11528]
  2 cob(II)alamin + reduced [electron-transfer flavoprotein] + 2 ATP = 2 adenosylcob(III)alamin + 2 triphosphate + oxidized [electron-transfer flavoprotein] + 3 H(+) [RHEA:28671]
Step 5 of 7: adenosylcobinamide-phosphate guanylyltransferase (EC 2.7.7.62); adenosylcobinamide kinase (EC 2.7.1.156). Genes: SAMN04487968_10310 (A0A1I1FI79)
  adenosylcob(III)inamide phosphate + GTP + H(+) = adenosylcob(III)inamide-GDP + diphosphate [RHEA:22712]
  adenosylcob(III)inamide + ATP = adenosylcob(III)inamide phosphate + ADP + H(+) [RHEA:15769]
  adenosylcob(III)inamide + GTP = adenosylcob(III)inamide phosphate + GDP + H(+) [RHEA:15765]
Step 7 of 7: adenosylcobinamide-GDP ribazoletransferase (EC 2.7.8.26). Genes: cobS (SAMN04487968_10976, A0A1I1L0R6)
  alpha-ribazole + adenosylcob(III)inamide-GDP = adenosylcob(III)alamin + GMP + H(+) [RHEA:16049]
  alpha-ribazole 5'-phosphate + adenosylcob(III)inamide-GDP = adenosylcob(III)alamin 5'-phosphate + GMP + H(+) [RHEA:23560]
